Thiamine diphosphate biosynthesis in Tortispora caseinolytica NRRL Y-17796

Class: Cofactor biosynthesis. Proteins placed by automatic annotation (unreviewed entries).

Sub-pathway: thiamine phosphate from 4-amino-2-methyl-5-diphosphomethylpyrimidine and 4-methyl-5-(2-phosphoethyl)-thiazole
Step 1 of 1: thiamine phosphate synthase (EC 2.5.1.3); hydroxyethylthiazole kinase (EC 2.7.1.50). Genes: CANCADRAFT_40887 (A0A1E4TCF9)
  2-(2-carboxy-4-methylthiazol-5-yl)ethyl phosphate + 4-amino-2-methyl-5-(diphosphooxymethyl)pyrimidine + 2 H(+) = thiamine phosphate + CO2 + diphosphate [RHEA:47848]
  4-methyl-5-(2-phosphooxyethyl)-thiazole + 4-amino-2-methyl-5-(diphosphooxymethyl)pyrimidine + H(+) = thiamine phosphate + diphosphate [RHEA:22328]
  2-[(2R,5Z)-2-carboxy-4-methylthiazol-5(2H)-ylidene]ethyl phosphate + 4-amino-2-methyl-5-(diphosphooxymethyl)pyrimidine + 2 H(+) = thiamine phosphate + CO2 + diphosphate [RHEA:47844]
  5-(2-hydroxyethyl)-4-methylthiazole + ATP = 4-methyl-5-(2-phosphooxyethyl)-thiazole + ADP + H(+) [RHEA:24212]
